Pathway: Pentose phosphate pathway - Streptomyces griseochromogenes
KEGG pathway sgs00030
Organism: Streptomyces griseochromogenes (Prokaryotes > Bacteria > Actinomycetota > Streptomyces)
Derived from the reference map by orthology, which does not show that the pathway is active here.
Class: Metabolism > Carbohydrate metabolism

The pentose phosphate pathway is a process of glucose turnover that produces NADPH as reducing equivalents and pentoses as essential parts of nucleotides. There are two different phases in the pathway. One is irreversible oxidative phase in which glucose-6P is converted to ribulose-5P by oxidative decarboxylation, and NADPH is generated. The other is reversible non-oxidative phase in which phosphorylated sugars are interconverted to generate xylulose-5P, ribulose-5P, and ribose-5P. Phosphoribosyl pyrophosphate (PRPP) formed from ribose-5P is an activated compound used in the biosynthesis of histidine and purine/pyrimidine nucleotides. This pathway map also shows the Entner-Doudoroff pathway where 6-P-gluconate is dehydrated and then cleaved into pyruvate and glyceraldehyde-3P.

## Pentose phosphate pathway (Pentose phosphate cycle) (module M00004, complete in this genome)
1) beta-D-Glucose 6-phosphate => D-Glucono-1,5-lactone 6-phosphate. beta-D-Glucose 6-phosphate + NADP+ <=> D-Glucono-1,5-lactone 6-phosphate + NADPH + H+ (R02736, EC 1.1.1.363, 1.1.1.49). Catalysed by glucose-6-phosphate 1-dehydrogenase: AVL59_23475, AVL59_36500, AVL59_14600. Alternatively: beta-D-Glucose 6-phosphate + NAD+ <=> D-Glucono-1,5-lactone 6-phosphate + NADH + H+ (R10907, EC 1.1.1.363). Catalysed by glucose-6-phosphate 1-dehydrogenase: AVL59_23475, AVL59_36500, AVL59_14600.
2) D-Glucono-1,5-lactone 6-phosphate => 6-Phospho-D-gluconate. D-Glucono-1,5-lactone 6-phosphate + H2O <=> 6-Phospho-D-gluconate (R02035, EC 3.1.1.31). Catalysed by 6-phosphogluconolactonase: AVL59_23470, AVL59_36510; 6-phosphogluconolactonase: AVL59_00665, AVL59_17290.
3) 6-Phospho-D-gluconate => D-Ribulose 5-phosphate. 6-Phospho-D-gluconate + NADP+ <=> D-Ribulose 5-phosphate + CO2 + NADPH + H+ (R01528, EC 1.1.1.44). Catalysed by 6-phosphogluconate dehydrogenase: AVL59_00015, AVL59_23465, AVL59_15980, AVL59_14585. Alternatively: 6-Phospho-D-gluconate + NAD+ <=> D-Ribulose 5-phosphate + CO2 + NADH + H+ (R10221, EC 1.1.1.343). Catalysed by 6-phosphogluconate dehydrogenase: AVL59_00015, AVL59_23465, AVL59_15980, AVL59_14585.
4) D-Ribulose 5-phosphate <=> D-Xylulose 5-phosphate (R01529, EC 5.1.3.1). Catalysed by ribulose-phosphate 3-epimerase: AVL59_33815, AVL59_28650.
5) From the product of step 3: D-Ribulose 5-phosphate <=> D-Ribose 5-phosphate. D-Ribose 5-phosphate <=> D-Ribulose 5-phosphate (R01056, EC 5.3.1.6). Catalysed by ribose 5-phosphate isomerase B: AVL59_40600, AVL59_27950.
6) D-Ribose 5-phosphate + D-Xylulose 5-phosphate <=> Sedoheptulose 7-phosphate + D-Glyceraldehyde 3-phosphate. Sedoheptulose 7-phosphate + D-Glyceraldehyde 3-phosphate <=> D-Ribose 5-phosphate + D-Xylulose 5-phosphate (R01641, EC 2.2.1.1). Catalysed by transketolase: AVL59_15300, AVL59_15305, AVL59_14005, AVL59_23450, AVL59_36490, AVL59_14610.
7) Sedoheptulose 7-phosphate + D-Glyceraldehyde 3-phosphate <=> D-Erythrose 4-phosphate + D-Fructose 6-phosphate (R08575, EC 2.2.1.2). Catalysed by transaldolase: AVL59_23455, AVL59_36495, AVL59_14605, AVL59_28660.
8) D-Erythrose 4-phosphate + D-Xylulose 5-phosphate <=> D-Fructose 6-phosphate + D-Glyceraldehyde 3-phosphate. D-Fructose 6-phosphate + D-Glyceraldehyde 3-phosphate <=> D-Erythrose 4-phosphate + D-Xylulose 5-phosphate (R01067, EC 2.2.1.1). Catalysed by transketolase: AVL59_15300, AVL59_15305, AVL59_14005, AVL59_23450, AVL59_36490, AVL59_14610.
9) D-Fructose 6-phosphate <=> alpha-D-Glucose 6-phosphate. alpha-D-Glucose 6-phosphate <=> D-Fructose 6-phosphate (R13199, EC 5.3.1.9). Catalysed by glucose-6-phosphate isomerase: AVL59_23460, AVL59_36560, AVL59_14590.
10) alpha-D-Glucose 6-phosphate <=> beta-D-Glucose 6-phosphate (R02739, EC 5.3.1.9). Catalysed by glucose-6-phosphate isomerase: AVL59_23460, AVL59_36560, AVL59_14590.

## Formaldehyde assimilation, ribulose monophosphate pathway (module M00345, partly present)
1) D-Ribulose 5-phosphate + Formaldehyde <=> D-arabino-Hex-3-ulose 6-phosphate. Reaction R05338. No gene is listed for this step.
2) D-arabino-Hex-3-ulose 6-phosphate <=> D-Fructose 6-phosphate. Reaction R05339. No gene is listed for this step.
3) D-Fructose 6-phosphate => D-Fructose 1,6-bisphosphate. ATP + D-Fructose 6-phosphate <=> ADP + D-Fructose 1,6-bisphosphate (R00756, EC 2.7.1.11). Catalysed by ATP-dependent phosphofructokinase / diphosphate-dependent phosphofructokinase: AVL59_31545, AVL59_37605, AVL59_07760.
4) D-Fructose 1,6-bisphosphate <=> D-Glyceraldehyde 3-phosphate. D-Fructose 1,6-bisphosphate <=> Glycerone phosphate + D-Glyceraldehyde 3-phosphate (R01068, EC 4.1.2.13). Catalysed by fructose-bisphosphate aldolase, class II: AVL59_01865, AVL59_29820.

## Further reactions
- 2-Dehydro-3-deoxy-6-phospho-D-gluconate <=> D-Glyceraldehyde 3-phosphate + Pyruvate (R05605, EC 4.1.2.14). Catalysed by 2-dehydro-3-deoxyphosphogluconate aldolase / (4S)-4-hydroxy-2-oxoglutarate aldolase: AVL59_38540, AVL59_23940.
- D-Ribose 5-phosphate <=> 5-Phospho-alpha-D-ribose 1-diphosphate. ATP + D-Ribose 5-phosphate <=> AMP + 5-Phospho-alpha-D-ribose 1-diphosphate (R01049, EC 2.7.6.1). Catalysed by ribose-phosphate pyrophosphokinase: AVL59_12520, AVL59_17365, AVL59_43430.
- 2-Dehydro-3-deoxy-D-gluconate => 2-Dehydro-3-deoxy-6-phospho-D-gluconate. ATP + 2-Dehydro-3-deoxy-D-gluconate <=> ADP + 2-Dehydro-3-deoxy-6-phospho-D-gluconate (R01541, EC 2.7.1.45). Catalysed by 2-dehydro-3-deoxygluconokinase: AVL59_05635.
- D-Xylulose 5-phosphate => D-Glyceraldehyde 3-phosphate. D-Xylulose 5-phosphate + Orthophosphate <=> Acetyl phosphate + D-Glyceraldehyde 3-phosphate + H2O (R01621, EC 4.1.2.9). Catalysed by xylulose-5-phosphate/fructose-6-phosphate phosphoketolase: AVL59_28940.
- D-Fructose 6-phosphate <=> D-Fructose 1,6-bisphosphate. Diphosphate + D-Fructose 6-phosphate <=> Orthophosphate + D-Fructose 1,6-bisphosphate (R00764, EC 2.7.1.90). Catalysed by ATP-dependent phosphofructokinase / diphosphate-dependent phosphofructokinase: AVL59_31545, AVL59_37605, AVL59_07760.
- D-Fructose 1,6-bisphosphate => D-Fructose 6-phosphate. D-Fructose 1,6-bisphosphate + H2O <=> D-Fructose 6-phosphate + Orthophosphate (R00762, EC 3.1.3.11). Catalysed by fructose-1,6-bisphosphatase II: AVL59_06080.
- alpha-D-Glucose 6-phosphate <=> beta-D-Fructose 6-phosphate (R02740, EC 5.3.1.9). Catalysed by glucose-6-phosphate isomerase: AVL59_23460, AVL59_36560, AVL59_14590.
- D-Gluconic acid => 6-Phospho-D-gluconate. ATP + D-Gluconic acid <=> ADP + 6-Phospho-D-gluconate (R01737, EC 2.7.1.12). Catalysed by gluconokinase: AVL59_19025, AVL59_35040, AVL59_28840.
- D-Ribose <=> D-Ribose 5-phosphate. ATP + D-Ribose <=> ADP + D-Ribose 5-phosphate (R01051, EC 2.7.1.15). Catalysed by ribokinase: AVL59_37155, AVL59_41375.
- alpha-D-Ribose 1-phosphate <=> D-Ribose 5-phosphate (R01057, EC 5.4.2.2). Catalysed by phosphoglucomutase: AVL59_26605.
- beta-D-Glucose <=> D-Glucono-1,5-lactone. beta-D-Glucose + NAD+ <=> D-Glucono-1,5-lactone + NADH + H+ (R01520, EC 1.1.1.47). Catalysed by glucose 1-dehydrogenase: AVL59_19045.
- beta-D-Glucose <=> D-Glucono-1,5-lactone. beta-D-Glucose + NADP+ <=> D-Glucono-1,5-lactone + NADPH + H+ (R01521, EC 1.1.1.47). Catalysed by glucose 1-dehydrogenase: AVL59_19045.
- 2-Deoxy-D-ribose 5-phosphate <=> D-Glyceraldehyde 3-phosphate. 2-Deoxy-D-ribose 5-phosphate <=> D-Glyceraldehyde 3-phosphate + Acetaldehyde (R01066, EC 4.1.2.4). Catalysed by deoxyribose-phosphate aldolase: AVL59_05310.
- Deoxyribose <=> 2-Deoxy-D-ribose 5-phosphate. 2-Deoxy-D-ribose 5-phosphate + ADP <=> Deoxyribose + ATP (R02750, EC 2.7.1.15). Catalysed by ribokinase: AVL59_37155, AVL59_41375.

## Modules complete in this genome
- Pentose phosphate pathway (Pentose phosphate cycle) (M00004)
- PRPP biosynthesis, ribose-5P => PRPP (M00005)
- Pentose phosphate pathway, oxidative phase, glucose-6P => ribulose-5P (M00006)
- Pentose phosphate pathway, non-oxidative phase, fructose-6P => ribose-5P (M00007)
